L-tryptophan degradation via kynurenine pathway in Neolewinella xylanilytica

Class: Amino-acid degradation. Proteins placed by automatic annotation (unreviewed entries).

Sub-pathway: L-kynurenine from L-tryptophan
Step 1 of 2: tryptophan 2,3-dioxygenase (EC 1.13.11.11). Genes: kynA (CLV84_0086, A0A2S6I6K4)
  L-tryptophan + O2 = N-formyl-L-kynurenine [RHEA:24536]
